Organism: Homo sapiens

Components:
1. ZNF44 (Zinc finger protein 44, UniProt P15621)
2. TRIB3 (Tribbles homolog 3, UniProt Q96RU7)
3. SMARCAD1 (SWI/SNF-related matrix-associated actin-dependent regulator of chromatin subfamily A containing DEAD/H box 1, UniProt Q9H4L7)
4. ZNF490 (Zinc finger protein 490, UniProt Q9ULM2)

hu.MAP: huMAP3_10393.1
Evidence: machine learning method evidence used in automatic assertion (ECO:0008004)

Complex: Predicted complex SMARCAD1-TRIB3-ZNF44-ZNF490
Complex Portal accession: CPX-20968